Pentose phosphate pathway in Candidatus Ruthia endofausta

Class: Carbohydrate degradation. Proteins placed by automatic annotation (unreviewed entries).

Sub-pathway: D-ribose 5-phosphate from D-ribulose 5-phosphate (non-oxidative stage)
Step 1 of 1: ribose-5-phosphate isomerase (EC 5.3.1.6). Genes: rpiA (HUE58_00495, A0A6N0HRB3)
  aldehydo-D-ribose 5-phosphate = D-ribulose 5-phosphate [RHEA:14657]
